S-adenosylmethioninamine biosynthesis in Acidiplasma aeolicum

Class: Amine and polyamine biosynthesis. Proteins placed by automatic annotation (unreviewed entries).

Sub-pathway: S-adenosylmethioninamine from S-adenosyl-L-methionine
Step 1 of 1: adenosylmethionine decarboxylase (EC 4.1.1.50). Genes: speH (AOG54_04405, A0A0P9GYF9)
  S-adenosyl-L-methionine + H(+) = S-adenosyl 3-(methylsulfanyl)propylamine + CO2 [RHEA:15981]
